Organism: Beta vulgaris
Source: MapMan bin assignment (PLAZA 5.0)

Glutamine-dependent synthetase (3):
EL10Ac6g15103, EL10Ac7g16195, EL10Ac9g21189

L-asparaginase (2):
EL10Ac5g11187, EL10As7g23783

Aminotransaminase (1):
EL10Ac4g10172

Omega-amidase (3):
EL10Ac1g00620, EL10Ac2g03801, EL10Ac8g19134

MapMan bin: Amino acid metabolism > biosynthesis > aspartate family > asparagine
Identifier: 4.1.2.1
Parent bin: Amino acid metabolism > biosynthesis > aspartate family
Child terms with annotated genes: Amino acid metabolism > biosynthesis > aspartate family > asparagine > glutamine-dependent asparagine synthetase (3); Amino acid metabolism > biosynthesis > aspartate family > asparagine > L-asparaginase (2); Amino acid metabolism > biosynthesis > aspartate family > asparagine > asparagine aminotransaminase (1); Amino acid metabolism > biosynthesis > aspartate family > asparagine > omega-amidase (3)
